Glyoxylate cycle in Maritimibacter fusiformis

Class: Carbohydrate metabolism. Proteins placed by automatic annotation (unreviewed entries).

Sub-pathway: (S)-malate from isocitrate
Step 2 of 2: malate synthase (EC 2.3.3.9). Genes: glcB (FVF75_08735, A0A5D0RJH0)
  glyoxylate + acetyl-CoA + H2O = (S)-malate + CoA + H(+) [RHEA:18181]
